Organism: Aquilegia oxysepala
Source: MapMan bin assignment (PLAZA 5.0)

Genes assigned to this bin (1):
- Aqoxy7G01361

MapMan bin: Redox homeostasis > thiol-based redox regulation > thioredoxin activities > X-type thioredoxin
Identifier: 10.4.3.4
Parent bin: Redox homeostasis > thiol-based redox regulation > thioredoxin activities
